Gluconeogenesis in Nakamurella multipartita DSM 44233

Genome GCF_000024365.1 (Actinomycetota); 3 of 6 orthologous groups present.

- PpsA, Phosphoenolpyruvate synthase/pyruvate phosphate dikinase (COG0574; EC 2.7.9.1;EC 2.7.9.2): NAMU_RS03075 (WP_015745952.1, 842 aa), NAMU_RS08560 (WP_015747006.1, 867 aa), NAMU_RS11725 (WP_015747622.1, 827 aa), NAMU_RS20220 (WP_015749195.1, 908 aa)
  pyruvate + phosphate + ATP = phosphoenolpyruvate + AMP + diphosphate + H(+); pyruvate + ATP + H2O = phosphoenolpyruvate + AMP + phosphate + 2 H(+)
- PckG, Phosphoenolpyruvate carboxykinase, GTP-dependent (COG1274; EC 4.1.1.32): NAMU_RS26355 (WP_015750384.1, 647 aa)
  oxaloacetate + GTP = phosphoenolpyruvate + GDP + CO2
- SuhB, Archaeal fructose-1,6-bisphosphatase (COG0483; EC 3.1.3.11): NAMU_RS08360 (WP_015746969.1, 270 aa), NAMU_RS13905 (WP_217180410.1, 280 aa), NAMU_RS24645 (WP_015750052.1, 268 aa)
  beta-D-fructose 1,6-bisphosphate + H2O = beta-D-fructose 6-phosphate + phosphate
Not found in this genome: PckA (COG1866), Fbp (COG0158), FbpC (COG3855)
